One subsystem of AGORA2 Enterococcus faecalis ERR2221313, a genome-scale metabolic model of Enterococcus faecalis ERR2221313, version 2.01: 14 reactions and 18 genes.

1. 5-deoxyadenosine nuclosidase
   5-Deoxyadenosine + H2O → 5-deoxyribose + Adenine  (cytosol)

2. Adenosylmethionine Decarboxylase, EC 4.1.1.50
   S-Adenosyl-L-methionine + H+ → S-Adenosylmethioninamine + CO2  (cytosol)

3. Agmantine deiminase, EC 3.5.3.12
   agmatinium(2+) + H2O → N-Carbamoylputrescine + Ammonium  (cytosol)
   Genes: ERR2221313.contigs.RAST.CDS.419

4. Arginine deiminase, EC 3.5.3.6
   L-arginine + H2O → L-citrulline + Ammonium  (cytosol)
   Genes: ERR2221313.contigs.RAST.CDS.1977

5. Carbamate kinase, EC 2.7.2.2
   ATP + CO2 + Ammonium ⇌ ADP + Carbamoyl phosphate + 2 H+  (cytosol)
   Genes: ERR2221313.contigs.RAST.CDS.928 or ERR2221313.contigs.RAST.CDS.1276 or ERR2221313.contigs.RAST.CDS.420 or ERR2221313.contigs.RAST.CDS.1975

6. L-Erythro-4-Hydroxyglutamate:2-Oxoglutarate Aminotransferase, EC 2.6.1.1
   2-Oxoglutarate + erythro-4-hydroxy-L-glutamate(1-) → 4-hydroxy-2-oxoglutarate(2-) + L-glutamate  (cytosol)
   Genes: ERR2221313.contigs.RAST.CDS.1966 or ERR2221313.contigs.RAST.CDS.1161 or ERR2221313.contigs.RAST.CDS.2612

7. 2-dehydro-3-deoxy-phosphogluconate aldolase, EC 4.1.2.14
   4-hydroxy-2-oxoglutarate(2-) ⇌ glyoxylate + Pyruvate  (cytosol)
   Genes: (ERR2221313.contigs.RAST.CDS.2114 or ERR2221313.contigs.RAST.CDS.964) and (ERR2221313.contigs.RAST.CDS.964 or ERR2221313.contigs.RAST.CDS.2114)

8. glutamate 5-kinase, EC 2.7.2.11
   ATP + L-glutamate → ADP + L-Glutamate 5-phosphate  (cytosol)
   Genes: ERR2221313.contigs.RAST.CDS.2038

9. Glutamate-5-semialdehyde dehydrogenase, reversible, EC 1.2.1.41
   L-Glutamate 5-phosphate + H+ + NADPH ⇌ L-Glutamate 5-semialdehyde + NADP+ + phosphate  (cytosol)
   Genes: ERR2221313.contigs.RAST.CDS.2039

10. methylthioadenosine nucleosidase, EC 3.2.2.16
   5-Methylthioadenosine + H2O → 5-Methylthio-D-ribose + Adenine  (cytosol)
   Genes: ERR2221313.contigs.RAST.CDS.1383 and ERR2221313.contigs.RAST.CDS.1383

11. ornithine cyclodeaminase, EC 4.3.1.12
   Ornithine → Ammonium + L-proline  (cytosol)
   Genes: ERR2221313.contigs.RAST.CDS.588 or ERR2221313.contigs.RAST.CDS.1965

12. L-ProlineNADP+ 5-oxidoreductase, EC 1.5.1.2
   NADP+ + L-proline ⇌ 1-Pyrroline-5-carboxylate + 2 H+ + NADPH  (cytosol)
   Genes: ERR2221313.contigs.RAST.CDS.2660 or ERR2221313.contigs.RAST.CDS.1228

13. L-ProlineNAD+ 5-Oxidoreductase, EC 1.5.1.2, 1.5.99.8
   NAD+ + L-proline → 1-Pyrroline-5-carboxylate + 2 H+ + NADH  (cytosol)
   Genes: ERR2221313.contigs.RAST.CDS.2660 or ERR2221313.contigs.RAST.CDS.1228

14. ornithine transaminase, EC 2.6.1.13
   2-Oxoglutarate + Ornithine → L-Glutamate 5-semialdehyde + L-glutamate  (cytosol)

Genes: ERR2221313.contigs.RAST.CDS.419, ERR2221313.contigs.RAST.CDS.1977, ERR2221313.contigs.RAST.CDS.928, ERR2221313.contigs.RAST.CDS.1276, ERR2221313.contigs.RAST.CDS.420, ERR2221313.contigs.RAST.CDS.1975, ERR2221313.contigs.RAST.CDS.2114, ERR2221313.contigs.RAST.CDS.964, ERR2221313.contigs.RAST.CDS.1966, ERR2221313.contigs.RAST.CDS.1161, ERR2221313.contigs.RAST.CDS.2612, ERR2221313.contigs.RAST.CDS.2039, ERR2221313.contigs.RAST.CDS.2038, ERR2221313.contigs.RAST.CDS.1383, ERR2221313.contigs.RAST.CDS.588, ERR2221313.contigs.RAST.CDS.1965, ERR2221313.contigs.RAST.CDS.2660, ERR2221313.contigs.RAST.CDS.1228

Subsystem: Arginine and proline metabolism